Chlorella_variabilis_iAJ526 (ankueken/Upstream_Algorithm): Thiamine metabolism
Organism: Chlorella variabilis
16 reactions and 5 genes.

- AIR + S Adenosyl L methionine → 4 Amino 5 phosphomethyl 2 methylpyrimidine + Ascorbate + Formate + Carbon monoxide in the cytosol. AAHM, encoded by CHLNCDRAFT_136333.
- ATP + 4 Amino 5 phosphomethyl 2 methylpyrimidine → ADP + 4 Amino 2 methyl 5 diphosphomethylpyrimidine in the cytosol. Phosphomethylpyrimidine kinase (EC 2.7.4.7), encoded by CHLNCDRAFT_58425.
- H+ + 4 Methyl 5 2 phosphoethyl thiazole + 4 Amino 2 methyl 5 diphosphomethylpyrimidine → PPi + Thiamine phosphate in the cytosol. Thiamin_phosphate pyrophosphorylase, encoded by CHLNCDRAFT_58425.
- Thiamine phosphate + H2O → Thiamin + Phosphate in the cytosol. thiamin monophosphate phosphohydrolase, no gene assigned.
- H2O + Thiamin → H+ + Toxopyrimidine + 4 Methyl 5 2 hydroxyethyl thiazole in the cytosol. Thiaminase II, no gene assigned.
- ATP + Toxopyrimidine → ADP + 4 Amino 5 phosphomethyl 2 methylpyrimidine in the cytosol. hydroxymethylpyrimidine kinase, encoded by CHLNCDRAFT_58425.
- ATP + 4 Methyl 5 2 hydroxyethyl thiazole → ADP + 4 Methyl 5 2 phosphoethyl thiazole in the cytosol. Hydroxyethylthiazole kinase, encoded by CHLNCDRAFT_53510.
- ATP + Thiamin → AMP + Thiamine diphosphate in the cytosol. Thiamin pyrophosphokinase, encoded by CHLNCDRAFT_11702.
- ATP + Thiamine diphosphate → ADP + Thiamine triphosphate in the cytosol. Thiamine_diphosphate phosphotransferase, encoded by CHLNCDRAFT_11702.
- Thiamine triphosphate + H2O → Thiamine diphosphate + Phosphate in the cytosol. Thiamin_triphosphate phosphohydrolase, no gene assigned.
- Pyruvate + H+ + Glyceraldehyde3 phosphate → CO2 + 1 deoxy D xylulose5 phosphate in the cytosol. 1_deoxy_D_xylulose 5_phosphate synthase, encoded by CHLNCDRAFT_59788DXS.
- H2O + Thiamin → H+ + Toxopyrimidine + 4 Methyl 5 2 hydroxyethyl thiazole in the chloroplast. Thiaminase II, no gene assigned.
- ATP + Toxopyrimidine → ADP + 4 Amino 5 phosphomethyl 2 methylpyrimidine in the chloroplast. hydroxymethylpyrimidine kinase, encoded by CHLNCDRAFT_58425.
- ATP + 4 Amino 5 phosphomethyl 2 methylpyrimidine → ADP + 4 Amino 2 methyl 5 diphosphomethylpyrimidine in the chloroplast. Phosphomethylpyrimidine kinase, encoded by CHLNCDRAFT_58425.
- H+ + 4 Methyl 5 2 phosphoethyl thiazole + 4 Amino 2 methyl 5 diphosphomethylpyrimidine → PPi + Thiamine phosphate in the chloroplast. Thiamin_phosphate pyrophosphorylase, encoded by CHLNCDRAFT_58425.
- ATP + 4 Methyl 5 2 hydroxyethyl thiazole → ADP + 4 Methyl 5 2 phosphoethyl thiazole in the chloroplast. Hydroxyethylthiazole kinase, encoded by CHLNCDRAFT_53510.

Genes: CHLNCDRAFT_136333, CHLNCDRAFT_59788DXS, CHLNCDRAFT_53510, CHLNCDRAFT_58425, CHLNCDRAFT_11702